Peroxisome - Pipistrellus kuhlii (Kuhl's pipistrelle)
KEGG pathway pkl04146
Organism: Pipistrellus kuhlii (Kuhl's pipistrelle) (Eukaryotes > Animals > Mammals > Chiroptera)
Genes are placed on KEGG's reference pathway by orthology. The organism may not use every step.
Class: Cellular Processes > Transport and catabolism

Interactions and regulation (reference wiring, genes placed by orthology)
- PEX1 is linked to PEX6 (relation type not given).
- PEX6 is linked to PEX26 (relation type not given).
- PEX7 is linked to PEX5L/PEX5 (relation type not given).
- PEX5L/PEX5 is linked to PEX14 (relation type not given).
- PEX13 is linked to PEX14 (relation type not given).

Genes
- IDH2 (118706344): isocitrate dehydrogenase [NADP], mitochondrial [K00031; EC 1.1.1.42]
- IDH1 (118709989): isocitrate dehydrogenase [NADP] cytoplasmic [K00031; EC 1.1.1.42]
- ACOX1 (118704620): peroxisomal acyl-coenzyme A oxidase 1 isoform X1 [K00232; EC 1.3.3.6]
- ACOX3 (118707161): peroxisomal acyl-coenzyme A oxidase 3 isoform X1 [K00232; EC 1.3.3.6]
- DDO (118705620): D-aspartate oxidase isoform X1 [K00272; EC 1.4.3.1]
- DAO (118725222): D-amino-acid oxidase [K00273; EC 1.4.3.3]
- PIPOX (118702596): peroxisomal sarcosine oxidase [K00306; EC 1.5.3.1, 1.5.3.7]
- PAOX (118719550): peroxisomal N(1)-acetyl-spermine\/spermidine oxidase [K00308; EC 1.5.3.13]
- PHYH (118727183): phytanoyl-CoA dioxygenase, peroxisomal [K00477; EC 1.14.11.18]
- CRAT (118706692): carnitine O-acetyltransferase isoform X1 [K00624; EC 2.3.1.7]
- GNPAT (118718020): dihydroxyacetone phosphate acyltransferase [K00649; EC 2.3.1.42]
- 118716241: acyl-coenzyme A amino acid N-acyltransferase 2-like [K00659; EC 2.3.1.65, 3.1.2.27, 3.1.2.2]
- 118716242: acyl-coenzyme A amino acid N-acyltransferase 2-like [K00659; EC 2.3.1.65, 3.1.2.27, 3.1.2.2]
- AGPS (118709195): alkyldihydroxyacetonephosphate synthase, peroxisomal isoform X1 [K00803; EC 2.5.1.26]
- AGXT (118709986): serine--pyruvate aminotransferase [K00830; EC 2.6.1.44, 2.6.1.45, 2.6.1.51]
- MVK (118712343): mevalonate kinase isoform X1 [K00869; EC 2.7.1.36]
- HMGCLL1 (118705804): 3-hydroxymethyl-3-methylglutaryl-CoA lyase, cytoplasmic isoform X1 [K01640; EC 4.1.3.4]
- HMGCL (118723263): hydroxymethylglutaryl-CoA lyase, mitochondrial isoform X1 [K01640; EC 4.1.3.4]
- AMACR (118702855): alpha-methylacyl-CoA racemase [K01796; EC 5.1.99.4]
- ACSL3 (118709101): long-chain-fatty-acid--CoA ligase 3 isoform X1 [K01897; EC 6.2.1.3]
- ACSL6 (118711198): long-chain-fatty-acid--CoA ligase 6 isoform X1 [K01897; EC 6.2.1.3]
- ACSL5 (118719485): long-chain-fatty-acid--CoA ligase 5 isoform X1 [K01897; EC 6.2.1.3]
- 118722454: long-chain-fatty-acid--CoA ligase 1-like [K01897; EC 6.2.1.3]
- ACSL4 (118728142): long-chain-fatty-acid--CoA ligase 4 isoform X1 [K01897; EC 6.2.1.3]
- ACSL1 (118729121): long-chain-fatty-acid--CoA ligase 1 isoform X1 [K01897; EC 6.2.1.3]
- NUDT12 (118703533): peroxisomal NADH pyrophosphatase NUDT12 isoform X1 [K03426; EC 3.6.1.22]
- NUDT13 (118718875): nucleoside diphosphate-linked moiety X motif 13 isoform X1 [K03426; EC 3.6.1.22]
- CAT (118712701): catalase [K03781; EC 1.11.1.6]
- SOD2 (118705892): superoxide dismutase [Mn], mitochondrial isoform X1 [K04564; EC 1.15.1.1]
- SOD1 (118714133): superoxide dismutase [Cu-Zn] [K04565; EC 1.15.1.1]
- ABCD1 (118714704): ATP-binding cassette sub-family D member 1 [K05675; EC 7.6.2.4]
- ABCD2 (118730242): ATP-binding cassette sub-family D member 2 [K05676; EC 7.6.2.4]
- ABCD3 (118722448): ATP-binding cassette sub-family D member 3 isoform X1 [K05677; EC 7.6.2.4]
- ABCD4 (118715343): lysosomal cobalamin transporter ABCD4 isoform X1 [K05678; EC 7.6.2.8]
- CROT (118714340): peroxisomal carnitine O-octanoyltransferase isoform X1 [K05940; EC 2.3.1.137]
- PEX2 (118718381): peroxisome biogenesis factor 2 [K06664; EC 2.3.2.27, 2.3.2.36]
- ACAA1 (118715488): 3-ketoacyl-CoA thiolase, peroxisomal [K07513; EC 2.3.1.16]
- EHHADH (118723609): peroxisomal bifunctional enzyme isoform X1 [K07514; EC 4.2.1.17, 1.1.1.35, 5.3.3.8]
- PECR (118709249): peroxisomal trans-2-enoyl-CoA reductase isoform X1 [K07753; EC 1.3.1.38]
- 118709425: peroxisomal trans-2-enoyl-CoA reductase-like isoform X1 [K07753; EC 1.3.1.38]
- EPHX2 (118710951): bifunctional epoxide hydrolase 2 isoform X1 [K08726; EC 3.3.2.10, 3.1.3.76]
- SLC27A2 (118721483): very long-chain acyl-CoA synthetase [K08746; EC 6.2.1.-, 6.2.1.3]
- SCP2 (118724423): non-specific lipid-transfer protein isoform X1 [K08764; EC 2.3.1.176]
- ACOX2 (118715071): peroxisomal acyl-coenzyme A oxidase 2 [K10214; EC 1.17.99.3]
- 118725686: dehydrogenase/reductase SDR family member 4 [K11147; EC 1.1.-.-]
- PRDX5 (118707278): peroxiredoxin-5, mitochondrial [K11187; EC 1.11.1.24]
- HAO1 (118707602): hydroxyacid oxidase 1 [K11517; EC 1.1.3.15]
- HAO2 (118727132): hydroxyacid oxidase 2 [K11517; EC 1.1.3.15]
- ACOT8 (118708367): acyl-coenzyme A thioesterase 8 [K11992; EC 3.1.2.27]
- HACL1 (118715364): 2-hydroxyacyl-CoA lyase 1 isoform X1 [K12261; EC 4.1.2.63]
- HSD17B4 (118703106): peroxisomal multifunctional enzyme type 2 isoform X1 [K12405; EC 1.1.1.-, 4.2.1.107, 4.2.1.119]
- ECH1 (118702440): delta(3,5)-Delta(2,4)-dienoyl-CoA isomerase, mitochondrial [K12663; EC 5.3.3.21]
- DECR2 (118731497): peroxisomal 2,4-dienoyl-CoA reductase [K13237; EC 1.3.1.124]
- ECI2 (118723468): enoyl-CoA delta isomerase 2 isoform X1 [K13239; EC 5.3.3.8]
- NOS2 (118702516): nitric oxide synthase, inducible [K13241; EC 1.14.13.39]
- PMVK (118721455): phosphomevalonate kinase isoform X1 [K13273; EC 2.7.4.2]
- PRDX1 (118724532): peroxiredoxin-1 [K13279; EC 1.11.1.24]
- GSTK1 (118714166): glutathione S-transferase kappa 1 isoform X1 [K13299; EC 2.5.1.18]
- PEX16 (118712570): peroxin-16 [K13335]
- PEX3 (118705116): peroxin-3 [K13336]
- PEX19 (118721591): peroxin-19 [K13337]
- PEX1 (118714303): peroxin-1 [K13338; EC 3.6.4.-]
- PEX6 (118705239): peroxin-6 [K13339; EC 3.6.4.-]
- PEX26 (118720014): peroxin-26 [K13340]
- PEX7 (118705487): peroxin-7 [K13341]
- PEX5L (118722762): peroxin-5 [K13342]
- PEX5 (118728604): peroxin-5 [K13342]
- PEX14 (118732053): peroxin-14 [K13343]
- PEX13 (118717398): peroxin-13 [K13344]
- PEX12 (118726246): peroxisome assembly protein 12 [K13345]
- PEX10 (118732026): peroxisome biogenesis factor 10 [K13346; EC 2.3.2.27]
- PXMP2 (118716867): peroxisomal membrane protein 2 [K13347]
- MPV17 (118717187): protein Mpv17 [K13348]
- MPV17L2 (118725905): protein Mpv17 [K13348]
- MPV17L (118703426): Mpv17-like protein [K13349]
- PXMP4 (118708463): peroxisomal membrane protein 4 [K13350]
- PEX11A (118706301): peroxin-11A [K13351]
- PEX11B (118721611): peroxin-11B [K13352]
- PEX11G (118725890): peroxin-11C [K13353]
- SLC25A17 (118730001): solute carrier family 25 (peroxisomal adenine nucleotide transporter), member 17 [K13354]
- NUDT19 (118720685): nucleoside diphosphate-linked moiety X motif 19 [K13355; EC 3.6.1.77]
- FAR1 (118712550): fatty acyl-CoA reductase 1 isoform X1 [K13356; EC 1.2.1.84]
- FAR2 (118728697): fatty acyl-CoA reductase 2 isoform X1 [K13356; EC 1.2.1.84]
- NUDT7 (118720624): peroxisomal coenzyme A diphosphatase NUDT7 isoform X1 [K17879; EC 3.6.1.77]
